MapMan bin: Cell cycle organisation > mitosis and meiosis > chromatin condensation > condensin I/II complex > component CAP-E2/SMC2
Species: Triticum turgidum
Database: MapMan bin assignment (PLAZA 5.0)
Identifier: 13.3.1.1.2
Parent bin: Cell cycle organisation > mitosis and meiosis > chromatin condensation > condensin I/II complex

Genes assigned to this bin (2):
- TRITD3Av1G230880
- TRITD3Bv1G217510
